L-valine degradation in Sphingomonas glacialis

Class: Amino-acid degradation. Proteins placed by automatic annotation (unreviewed entries).

Member: 3-hydroxyisobutyrate dehydrogenase (EC 1.1.1.31). Genes: mmsB (EAH76_17485, A0A502FJW0)
  3-hydroxy-2-methylpropanoate + NAD(+) = 2-methyl-3-oxopropanoate + NADH + H(+) [RHEA:17681]
